# Base excision repair - Halotia branconii
KEGG pathway hbq03410
Organism: Halotia branconii (Prokaryotes > Bacteria > Cyanobacteriota > Halotia)
The steps and any description are KEGG's general ones. This genome's genes are matched to them by orthology.
Class: Genetic Information Processing > Replication and repair

## Genes
nth (QI031_03465): endonuclease III [K10773; EC 3.2.2.-, 4.2.99.18]
QI031_16385: DNA-3-methyladenine glycosylase [K03652; EC 3.2.2.21]
QI031_29310: DNA-formamidopyrimidine glycosylase [K10563; EC 3.2.2.23, 4.2.99.18]
QI031_17085: uracil-DNA glycosylase [K21929; EC 3.2.2.27]
xth (QI031_29150): exodeoxyribonuclease III [K01142; EC 3.1.11.2]
QI031_13030: DHH family phosphoesterase [K07462; EC 3.1.-.-]
recJ (QI031_21200): single-stranded-DNA-specific exonuclease RecJ [K07462; EC 3.1.-.-]
ligA (QI031_12685): NAD-dependent DNA ligase LigA [K01972; EC 6.5.1.2]
